Pathway: Tryptophan metabolism - Helcococcus kunzii
KEGG pathway hku00380
Organism: Helcococcus kunzii (Prokaryotes > Bacteria > other Bacillota > Helcococcus)
Projected from a reference pathway through KEGG orthologs, so not all of it need apply to this organism.
Only part of this genome's gene assignments is listed here.
Class: Metabolism > Amino acid metabolism

Reactions
2-Oxoadipate => Glutaryl-CoA. 2-Oxoadipate + CoA + NAD+ <=> Glutaryl-CoA + CO2 + NADH + H+ (R01933, EC 1.2.1.-). Catalysed by dihydrolipoyl dehydrogenase: lpdA (HIF96_06570), lpdA (HIF96_09095).
